# ABC transporters - Vibrio alginolyticus
KEGG pathway vag02010
Organism: Vibrio alginolyticus (Prokaryotes > Bacteria > other Gammaproteobacteria > Vibrio)
Projected from a reference pathway through KEGG orthologs, so not all of it need apply to this organism.
Class: Environmental Information Processing > Membrane transport

The ATP-binding cassette (ABC) transporters form one of the largest known protein families, and are widespread in bacteria, archaea, and eukaryotes. They couple ATP hydrolysis to active transport of a wide variety of substrates such as ions, sugars, lipids, sterols, peptides, proteins, and drugs. The structure of a prokaryotic ABC transporter usually consists of three components; typically two integral membrane proteins each having six transmembrane segments, two peripheral proteins that bind and hydrolyze ATP, and a periplasmic (or lipoprotein) substrate-binding protein. Many of the genes for the three components form operons as in fact observed in many bacterial and archaeal genomes. On the other hand, in a typical eukaryotic ABC transporter, the membrane spanning protein and the ATP-binding protein are fused, forming a multi-domain protein with the membrane-spanning domain (MSD) and the nucleotide-binding domain (NBD).

Interactions and regulation (reference wiring, genes placed by orthology)
- Key: -> activation, -| inhibition, => induced expression, =| repressed expression, --- binding, -+- dissociation, ..> indirect effect, -/- lost interaction, ... state change.
- Orthophosphate is linked to the complex of N646_3177 [pstB]/N646_2732 [pstB] + N646_3178 [pstA]/N646_2731 [pstA] + N646_3179 [pstC]/N646_2730 [pstC] + N646_3180 [pstS]/N646_2726 [pstS]/N646_4557 [pstS] (relation type not given)
- Tungstate is linked to the complex of N646_0555 [tupC] + N646_0556 [tupB] + N646_0557 [tupA] (relation type not given)
- Nitrate/Nitrite/Cyanate is linked to the complex of N646_4427 [nrtC] + N646_4428 [nrtB] + N646_4429 [nrtA] (relation type not given)
- 4-Amino-5-hydroxymethyl-2-methylpyrimidine/N-Formyl-4-amino-5-aminomethyl-2-methylpyrimidine is linked to the complex of N646_3568 [thiZ] + N646_3567 [thiX] + N646_3566 [thiY] (relation type not given)
- L-Arginine is linked to the complex of N646_4488 [artP] + N646_4486 [artQ] + N646_4485 [artM] + N646_4487 [artI] (relation type not given)
- Spermidine/Putrescine is linked to the complex of N646_0579 [potA] + N646_0578 [potB] + N646_0577 [potC] + N646_0575 [potD]/N646_0576 [potD]/N646_3784 [potD] (relation type not given)
- Thiamine is linked to the complex of N646_2507 [thiQ] + N646_2506 [thiP] + N646_2505 [thiB] (relation type not given)
- Fe3+ is linked to the complex of N646_1586 [afuC]/N646_3671 [afuC] + N646_1587 [afuB]/N646_3672 [afuB] + N646_1588 [afuA]/N646_3670 [afuA] (relation type not given)
- Molybdate is linked to the complex of N646_4560 [modF] + N646_4314 [modC] + N646_4315 [modB] + N646_4316 [modA] (relation type not given)
- L-Amino acid is linked to the complex of N646_0649 [aapP] + N646_0648 [aapM] + N646_0647 [aapQ] + N646_0645 [aapJ] (relation type not given)
- Lipoprotein is linked to the complex of N646_0044 [lolD] + N646_0043 [lolC_E_F]/N646_0045 [lolC_E_F] (relation type not given)
- L-Arginine/L-Ornithine is linked to the complex of N646_0062 [aotP] + N646_0065 [aotQ] + N646_0066 [aotM] + N646_0063 [aotJ]/N646_0685 [aotJ] (relation type not given)
- S-Methyl-L-cysteine is linked to the complex of N646_2186 [yxeO] + N646_2187 [yxeN] + N646_2188 [yxeM] (relation type not given)
- Lipopolysaccharide is linked to the complex of N646_1761 [lptB] + N646_1735 [lptG] + N646_1736 [lptF] (relation type not given)
- Heme is linked to the complex of N646_1326 [ccmA] + N646_1325 [ccmB] + N646_1324 [ccmC] (relation type not given)
- Maltose/Maltodextrin is linked to the complex of N646_3117 [malK] + N646_3114 [malG] + N646_3115 [malF] + N646_3116 [malE] (relation type not given)
- Betaine/Choline/L-Proline is linked to the complex of N646_0438 [proV]/N646_3746 [proV]/N646_4065 [proV] + N646_0437 [proW]/N646_3747 [proW]/N646_4064 [proW] + N646_0436 [proX]/N646_4490 [proX]/N646_4063 [proX] (relation type not given)
- Betaine/Choline/L-Proline is linked to the complex of N646_4526 [opuA] + N646_4525 [opuBD]/N646_4527 [opuBD] + N646_4524 [opuC] (relation type not given)
- Galactose oligosaccharide/Cyclomaltodextrin/Maltodextrin is linked to N646_3117 [malK] (relation type not given)
- L-Valine/L-Leucine/L-Isoleucine is linked to the complex of N646_4029 [livF] + N646_4024 [livG] + N646_4027 [livM] + N646_4026 [livH] + N646_4028 [livK] (relation type not given)
- Mannitol/D-Sorbitol is linked to N646_3117 [malK] (relation type not given)
- D-Methionine is linked to the complex of N646_2861 [metN] + N646_2860 [metI] + N646_2559 [metQ]/N646_2859 [metQ] (relation type not given)
- Oligopeptide is linked to the complex of N646_3215 [oppF]/N646_0377 [oppF]/N646_1162 [oppF] + N646_0378 [oppD]/N646_1163 [oppD]/N646_3215 [oppF] + N646_0379 [oppC]/N646_1164 [oppC] + N646_0380 [oppB]/N646_1165 [oppB] + N646_0381 [oppA]/N646_1166 [oppA]/N646_3452 [oppA] (relation type not given)
- alpha,alpha-Trehalose/Maltose is linked to N646_3117 [malK] (relation type not given)
- Fe(III)dicitrate is linked to the complex of N646_3390 [fecB] + N646_3389 [fecC] + N646_3387 [fecE] + N646_3388 [fecD] (relation type not given)
- Phospholipid is linked to the complex of N646_1756 [mlaF] + N646_1755 [mlaE] + N646_1753 [mlaC] + N646_1754 [mlaD] + N646_1752 [mlaB] (relation type not given)
- Vitamin B12 is linked to the complex of N646_0350 [btuD] + N646_0349 [btuC] + N646_2631 [btuF] (relation type not given)
- Coelichelin/Fe-enterobactin is linked to the complex of N646_0828 [fepB] + N646_0831 [fepD] + N646_0833 [fepC] + N646_0832 [fepG] (relation type not given)
- Fe(III)hydroxamate is linked to the complex of N646_0487 [fhuD]/N646_3159 [fhuD] + N646_0488 [fhuB]/N646_3160 [fhuB] + N646_3158 [fhuC]/N646_0486 [fhuC] (relation type not given)
- Zinc cation is linked to the complex of N646_3597 [znuC]/N646_3004 [znuC] + N646_3598 [znuB]/N646_3003 [znuB] + N646_3005 [znuA]/N646_3596 [znuA] (relation type not given)
- AI-2/D-Ribose/D-Xylose is linked to the complex of N646_4089 [rbsA] + N646_4090 [rbsC] + N646_4091 [rbsB] (relation type not given)
- Biotin is linked to N646_3202 [ecfT] (relation type not given)

Genes
- N646_0557: hypothetical protein [K05772]
- N646_0556: ABC transporter, permease protein [K05773]
- N646_0555: ABC transporter, ATP-binding protein [K06857; EC 7.3.2.6]
- N646_4429: nitrate ABC transporter nitrate-binding protein [K15576]
- N646_4428: putative nitrate transporter [K15577]
- N646_4427: hypothetical protein [K15578; EC 7.3.2.4]
- N646_3566: hypothetical protein [K15598]
- N646_3567: ABC transporter permease protein [K15599]
- N646_3568: putative ABC transporter, ATP-binding protein [K15600]
- N646_4316: molybdenum ABC transporter, periplasmic molybdenum-binding protein [K02020]
- N646_4315: molybdate ABC transporter permease protein [K02018]
- N646_4314: molybdenum ABC transporter, ATP-binding protein [K02017; EC 7.3.2.5]
- N646_4560: ATP-binding component of molybdate transport system [K05776]
- N646_1588: Iron-utilization periplasmic protein [K02012]
- N646_3670: putative 2-aminoethylphosphonate ABC transport system, 1-aminoethylphosphonate-binding protein component [K02012]
- N646_1587: iron(III) ABC transporter, permease protein [K02011]
- N646_3672: ABC transporter, permease protein [K02011]
- N646_1586: iron(III) ABC transporter, ATP-binding protein [K02010; EC 7.2.2.7]
- N646_3671: ABC transporter, ATP-binding protein [K02010; EC 7.2.2.7]
- N646_2505: thiamin ABC transporter, periplasmic thiamin-binding protein [K02064]
- N646_2506: thiamin ABC transporter membrane protein [K02063]
- N646_2507: putative thiamine ABC transporter, ATP-binding protein [K02062; EC 7.6.2.15]
- N646_0575: spermidine/putrescine ABC transporter, periplasmic spermidine/putrescine-binding protein [K11069]
- N646_0576: spermidine/putrescine ABC transporter, periplasmic spermidine/putrescine-binding protein [K11069]
- N646_3784: spermidine/putrescine ABC transporter, periplasmic spermidine/putrescine-binding protein [K11069]
- N646_0577: spermidine/putrescine ABC transporter membrane protein [K11070]
- N646_0578: spermidine/putrescine ABC transporter membrane protein [K11071]
- N646_0579: putrescine/spermidine ABC transporter ATPase protein [K11072; EC 7.6.2.11]
- N646_0436: ABC superfamily (glycine/betaine/proline transport protein) [K02002]
- N646_4490: hypothetical protein [K02002]
- N646_4063: putative glycine betaine-binding ABC transporter [K02002]
- N646_0437: glycine betaine/L-proline transport system permease [K02001]
- N646_3747: putative permease [K02001]
- N646_4064: putative permease of ABC transporter [K02001]
- N646_0438: ABC superfamily (glycine/betaine/proline transport protein) [K02000; EC 7.6.2.9]
- N646_3746: putative glycine betaine ABC transporter ATP-binding protein [K02000; EC 7.6.2.9]
- N646_4065: putative ATP-binding component of ABC transporter [K02000; EC 7.6.2.9]
- N646_4524: Putative ABC transport protein [K05845]
- N646_4525: Putative ABC transporter permease [K05846]
- N646_4527: putative inner-membrane permease [K05846]
- N646_4526: putative ABC transporter ATP binding protein [K05847; EC 7.6.2.9]
- N646_3116: maltose ABC transporter periplasmic protein [K10108]
- N646_3115: maltose ABC transporter, permease protein [K10109]
- N646_3114: maltose ABC transporter, permease protein [K10110]
- N646_3117: maltose/maltodextrin ABC transporter, ATP-binding protein [K10111; EC 7.5.2.-]
- N646_1753: hypothetical protein [K07323]
- N646_1754: putative ABC superfamily transport protein [K02067]
- N646_1755: putative ABC superfamily transport protein [K02066]
- N646_1752: putative anti-sigma B factor antagonist [K07122]
- N646_1756: hypothetical protein [K02065]
- N646_4091: ribose ABC transporter, periplasmic D-ribose-binding protein [K10439]
- N646_4090: D-ribose transport system permease protein [K10440]
- N646_4089: ribose ABC transporter, ATP-binding protein [K10441; EC 7.5.2.7]
- N646_4088: ribose ABC transporter protein [K06726; EC 5.4.99.62]
- N646_3180: phosphate ABC transporter, periplasmic phosphate-binding protein [K02040]
- N646_2726: putative phosphate ABC transporter, periplasmic phosphate-binding protein [K02040]
- N646_4557: ABC transporter, periplasmic substrate-binding protein [K02040]
- N646_3179: phosphate ABC transporter, permease protein [K02037]
- N646_2730: phosphate ABC transporter, permease protein [K02037]
- N646_3178: phosphate ABC transporter, permease protein [K02038]
- N646_2731: phosphate ABC transporter, permease protein [K02038]
- N646_3177: phosphate ABC transporter, ATP-binding protein [K02036; EC 7.3.2.1]
- N646_2732: phosphate ABC transporter, ATP-binding protein [K02036; EC 7.3.2.1]
- N646_4487: arginine ABC transporter, periplasmic arginine-binding protein [K09997]
- N646_4485: arginine ABC transporter, permease protein [K09998]
- N646_4486: ABC-type arginine transport system, permease component [K09999]
- N646_4488: arginine ABC transporter, ATP-binding protein [K10000; EC 7.4.2.1]
- N646_0645: amino acid ABC transporter, periplasmic amino acid-binding protein [K09969]
- N646_0647: amino acid ABC transporter, permease protein [K09970]
- N646_0648: amino acid ABC transporter, permease protein [K09971]
- N646_0649: amino acid ABC transporter, ATP-binding protein [K09972; EC 7.4.2.1]
- N646_2188: amino acid ABC transporter, periplasmic amino acid-binding portion [K16961]
- N646_2187: amino acid ABC transporter, permease protein [K16962]
- N646_2186: amino acid ABC transporter, ATP-binding protein [K16963]
- N646_0063: amino acid ABC transporter, periplasmic amino acid-binding protein [K10022]
- N646_0685: hypothetical protein [K10022]
- N646_0066: amino acid ABC transporter, permease protein [K10023]
- N646_0065: membrane protein [K10024]
- N646_0062: amino acid ABC transporter, ATP-binding protein [K10025; EC 7.4.2.1]
- N646_4028: hypothetical protein [K01999]
- N646_4026: putative ABC transporter, membrane spanning protein [K01997]
- N646_4027: putative high-affinity branched-chain amino acid transport permease protein [K01998]
- N646_4024: putative high-affinity branched-chain amino acid transport ATP-binding protein [K01995]
- N646_4029: putative high-affinity branched-chain amino acid transport ATP-binding protein [K01996]
- N646_2559: putative ABC transporter substrate binding protein [K02073]
- N646_2859: lipoprotein YaeC [K02073]
- N646_2860: ABC transporter, permease protein [K02072]
- N646_2861: ABC transporter, ATP-binding protein [K02071]
- N646_0381: oligopeptide ABC transporter, periplasmic oligopeptide-binding protein [K15580]
- N646_1166: oligopeptide ABC transporter, periplasmic oligopeptide-binding protein [K15580]
- N646_3452: oligopeptide ABC transporter, periplasmic oligopeptide-binding protein [K15580]
- N646_0380: oligopeptide ABC transporter, permease protein [K15581]
- N646_1165: oligopeptide permease ABC transporter membrane protein [K15581]
- N646_0379: oligopeptide ABC transporter, permease protein [K15582]
- N646_1164: oligopeptide ABC transporter, permease protein [K15582]
- N646_0378: oligopeptide ABC transporter, ATP-binding protein [K15583]
- N646_1163: oligopeptide transporter ATP-binding component [K15583]
- N646_3215: ABC transporter, ATP-binding protein [K10823, K15583]
- N646_0377: oligopeptide ABC transporter, ATP-binding protein [K10823]
- N646_1162: oligopeptide ABC transporter, ATP-binding protein [K10823]
- N646_0219: peptide ABC transporter, periplasmic peptide-binding protein [K19226]
- N646_0218: peptide ABC transporter, permease protein [K19227]
- N646_0217: peptide ABC transporter, permease protein [K19228]
- N646_0216: peptide ABC transporter, ATP-binding protein [K19229]
- N646_0215: peptide ABC transporter, ATP-binding protein [K19230]
- N646_2362: ABC-type oligopeptide transport system, periplasmic component [K13893]
- N646_1100: hypothetical protein [K13893]
- N646_2360: ABC-type transport system, permease component [K13894]
- N646_2361: putative peptide ABC transporter, permease protein [K13895]
- N646_3390: putative FecB [K23181]
- N646_3388: putative ferrichrome ABC transporter [K23182]
- N646_3389: putative ferrichrome ABC transporter (permease) [K23183]
- N646_3387: ATP-binding component of citrate-dependent iron(III) transport protein [K23184; EC 7.2.2.18]
- N646_0828: ferrienterobactin-binding periplasmic protein fepB [K23185]
- N646_0831: ferric enterobactin transport system permease protein fepD [K23186]
- N646_0832: ferric enterobactin transport system permease protein fepG [K23187]
- N646_0833: ABC transporter ATP-binding protein [K23188; EC 7.2.2.17, 7.2.2.-]
- N646_0487: ferrichrome-binding protein [K23227]
- N646_3159: iron(III) ABC transporter, periplasmic iron-compound-binding protein [K23227]
- N646_0488: ABC type hydroxamate-dependent iron uptake permease [K23228]
- N646_3160: iron(III) ABC transporter, permease protein [K23228]
- N646_3158: iron(III) ABC transporter, ATP-binding protein [K10829; EC 7.2.2.16]
- N646_0486: hypothetical protein [K10829; EC 7.2.2.16]
- N646_2631: Vitamin B12 transport protein btuF precursor [K06858]
- N646_0349: vtamin B12-transporter permease [K06073]
- N646_0350: vitamin B12-transporter ATPase [K06074; EC 7.6.2.8]
- N646_3005: zinc ABC transporter, periplasmic zinc-binding protein [K09815]
- N646_3596: putative adhesion protein [K09815]
- N646_3598: putative permease of ABC transporter [K09816]
- N646_3003: zinc ABC transporter, permease protein [K09816]
- N646_3597: putative ATP-binding component of ABC transporter [K09817; EC 7.2.2.20]
- N646_3004: zinc ABC transporter, ATP-binding protein [K09817; EC 7.2.2.20]
- N646_3202: putative ABC transporter membrane-spanning permease [K16785]
- N646_0043: hypothetical protein [K09808]
- N646_0045: hypothetical protein [K09808]
- N646_0044: ABC transporter, ATP-binding protein [K09810; EC 7.6.2.-]
- N646_1323: heme exporter protein D [K02196]
- N646_1324: heme exporter protein C [K02195]
- N646_1325: heme exporter protein B [K02194]
- N646_1326: heme exporter protein A [K02193; EC 7.6.2.5]
- N646_1736: putative permease [K07091]
- N646_1735: putative permease [K11720]
- N646_1761: ABC transporter, ATP-binding protein [K06861; EC 7.5.2.5]
- N646_2050: cell division protein FtsX [K09811]
- N646_2051: cell division ATP-binding protein FtsE [K09812]
- N646_0048: transport ATP-binding protein MsbA [K11085; EC 7.5.2.6]
- N646_0492: ATP-binding component of a transport system [K18889]
- N646_0491: putative ATP-binding component of a transport system [K18890]
- N646_3426: ABC transporter, ATP-binding protein [K18893]
- N646_3156: putative hemolysin secretion ATP-binding protein [K18893]
- N646_0459: Toxin secretion ATP-binding protein [K12541]
- N646_3446: toxin secretion ATP-binding protein [K12541]
- N646_4607: hypothetical protein [K12541]
- N646_4608: hypothetical protein [K12541]
- N646_3163: putative transport protein [K12536]
- N646_0286: transport ATP-binding protein CydC [K16012]
- N646_0287: transport ATP-binding protein CydD [K16013]
- N646_3660: macrolide-specific ABC-type efflux carrier [K05685; EC 7.6.2.-]

Compounds on the reference map, across all species
Orthophosphate; L-Glutamate; D-Glucose; Heme; Manganese; Glycine; Zinc cation; L-Alanine; L-Lysine; L-Aspartate; Glutathione; Sulfate; L-Arginine; L-Glutamine; L-Serine; Copper; L-Ornithine; L-Phenylalanine; Urea; Nitrite; Sucrose; sn-Glycerol 3-phosphate; D-Fructose; Oligopeptide; Dipeptide; Choline; Glycerol; Biotin; D-Ribose; L-Leucine; Putrescine; L-Histidine; myo-Inositol; N-Acetyl-D-glucosamine; L-Proline; L-Amino acid; D-Mannose; Cobalt ion; D-Xylose; L-Valine; Cellobiose; L-Threonine; Maltose; Adenosine; Lactose; Nitrate; Taurine; Riboflavin; L-Arabinose; HCO3-; Nickel; Inosine; Uridine; Spermidine; Thiosulfate; Deoxyguanosine; D-Galacturonate; Lipopolysaccharide; Thiamine; Xylitol; Guanosine; Mannitol; L-Isoleucine; 5-Aminolevulinate; Pectate; Cytidine; Carnitine; L-Cystine; Raffinose; Erythritol; Deoxyuridine; Deoxyadenosine; Betaine; D-Sorbitol; D-Methionine; Phospholipid; Deoxycytidine; Choline sulfate; Cyclomaltodextrin; alpha,alpha-Trehalose; Orthophosphoric monoester; Hydroxyproline; Inositol 1-phosphate; 4-Trimethylammoniobutanoate; 4-Amino-5-hydroxymethyl-2-methylpyrimidine; Sodium cation; Cyanate; D-Allose; Phthalate; Xylobiose; Bacitracin; Chitobiose; Nopaline; D-Rhamnose; Xanthosine; Lipoprotein; Maltotriose; Maltodextrin; Oleandomycin; Isomaltotriose; Digalacturonate; 2-Aminoethylphosphonate; Galactose oligosaccharide; Methyl beta-D-galactoside; (E)-4-(Trimethylammonio)but-2-enoate; Octopine; Ciprofloxacin; Melibiose; Deoxyinosine; Vitamin B12; Fe(III)hydroxamate; Fe(III)dicitrate; Fe-enterobactin; Molybdate; Norfloxacin; Capsular polysaccharide; Lipo-oligosaccharide; Teichoic acid; Hemine; Sparfloxacin; Moxifloxacin; Polymyxin B; Colistin sulfate; Fe2+; Fe3+; Alkanesulfonate; Coelichelin; AI-2; Mannopine; Nickel(2+); N-Formyl-4-amino-5-aminomethyl-2-methylpyrimidine; alpha-1,5-L-Arabinobiose; alpha-1,5-L-Arabinotriose; alpha-1,5-L-Arabinotetraose; Aldotetraouronic acid; Tungstate; D-Galactofuranose; S-Methyl-L-cysteine; Maltotetraose
